Organism: Schrenkiella parvula
Source: MapMan bin assignment (PLAZA 5.0)

Genes assigned to this bin (1):
- Sp5g23760

MapMan bin: Protein homeostasis > proteolysis > serine-type peptidase activities > chloroplast Clp-type protease complex > adaptor component ClpS
Identifier: 19.4.2.9.6
Parent bin: Protein homeostasis > proteolysis > serine-type peptidase activities > chloroplast Clp-type protease complex
